L-leucine biosynthesis in Candidatus Xianfuyuplasma coldseepsis

Class: Amino-acid biosynthesis. Proteins placed by automatic annotation (unreviewed entries).

Sub-pathway: L-leucine from 3-methyl-2-oxobutanoate
Step 4 of 4: branched-chain-amino-acid transaminase (EC 2.6.1.42). Genes: G4Z02_00055 (A0A7L7KQW4)
  L-leucine + 2-oxoglutarate = 4-methyl-2-oxopentanoate + L-glutamate [RHEA:18321]
  L-isoleucine + 2-oxoglutarate = (S)-3-methyl-2-oxopentanoate + L-glutamate [RHEA:24801]
  L-valine + 2-oxoglutarate = 3-methyl-2-oxobutanoate + L-glutamate [RHEA:24813]
